Organism: Paenibacillus albus. Proteins placed by automatic annotation (unreviewed entries).

Member: galactokinase (EC 2.7.1.6). Genes: galK (EJC50_10405, A0A3Q8X444)
  alpha-D-galactose + ATP = alpha-D-galactose 1-phosphate + ADP + H(+) [RHEA:13553]
Member: UDP-glucose--hexose-1-phosphate uridylyltransferase (EC 2.7.7.12). Genes: galT (EJC50_10415, A0A3S9A2P1)
  alpha-D-galactose 1-phosphate + UDP-alpha-D-glucose = alpha-D-glucose 1-phosphate + UDP-alpha-D-galactose [RHEA:13989]
Member: UDP-glucose 4-epimerase (EC 5.1.3.2). Genes: galE (EJC50_12305, A0A3Q8X6F5), galE (EJC50_29205, A0A3Q8X919), galE (EJC50_10410, A0A3S9A2V3)
  UDP-alpha-D-glucose = UDP-alpha-D-galactose [RHEA:22168]

Pathway: galactose metabolism (carbohydrate metabolism) in Paenibacillus albus.
